Organism: Rattus norvegicus

Ligands in cell-cell communication lists:
- Siglec10: listed by ConnectomeDB2025; inferred from the human pair; PMID 19861682

Receptor: Aoc3
Protein name: Amine oxidase [copper-containing] 3